Glutamate biosynthesis IV

Organism: Brassica oleracea
Source: Plant Reactome R-BOL-1119535; GO: L-glutamate biosynthetic process (GO:0097054)

Inferred computationally, by protein orthology, from the curated rice pathway; names of forms and residue numbers follow that pathway's proteins.

Part of: Amino acid biosynthesis

Steps:

(1) glutamate synthesis (NADH dependent) plastidic
Inputs: NADH + H+ + L-Gln + 2OG
Outputs: NAD+ + 2 L-Glu
Location: plastid stroma
Enzyme or catalyst: LOC106332590, glutamate synthase (NADH) activity (EC 1.4.1.14)
Where:
  L-Gln = L-glutamine zwitterion
  2OG = 2-oxoglutarate(2-)
  L-Glu = L-glutamate(1-)
Follows, from another pathway: Formation of L-Gln from L-Glu in cytosol (in Glutamine biosynthesis I)

Genes (1): LOC106332590